A KEGG organism pathway
Organism: Arcobacter ellisii (Prokaryotes > Bacteria > Campylobacterota > Arcobacter)
The steps and any description are KEGG's general ones. This genome's genes are matched to them by orthology.

[Genes]
  mutS (AELL_0616): DNA mismatch repair ATPase [K03555]
  mutS2 (AELL_1674): DNA mismatch binding protein, MutS2 family [K07456]
  rep (AELL_0704): ATP-dependent DNA helicase [K03657; EC 5.6.2.4]
  AELL_2574: UvrD/REP family helicase [K03657; EC 5.6.2.4]
  xseA (AELL_0565): exodeoxyribonuclease VII, large subunit [K03601; EC 3.1.11.6]
  xseB (AELL_1157): exodeoxyribonuclease VII, small subunit [K03602; EC 3.1.11.6]
  AELL_1548: DEDDh 3'-5' exonuclease domain family protein [K10857; EC 3.1.11.-]
  recJ (AELL_2751): single-stranded DNA-specific exonuclease [K07462; EC 3.1.-.-]
  ssb (AELL_0389): single-stranded DNA binding protein [K03111]
  dnaE (AELL_2757): DNA polymerase III, alpha subunit [K02337; EC 2.7.7.7]
  dnaN (AELL_0002): DNA polymerase III, beta subunit [K02338; EC 2.7.7.7]
  dnaX (AELL_0428): DNA polymerase III, gamma and tau subunits [K02343; EC 2.7.7.7]
  holA (AELL_0387): DNA polymerase III, delta subunit [K02340; EC 2.7.7.7]
  holB (AELL_1476): DNA polymerase III, delta prime subunit [K02341; EC 2.7.7.7]
  dnaQ1 (AELL_0648): DNA polymerase III, epsilon subunit [K02342; EC 2.7.7.7]
  dnaQ2 (AELL_0654): DNA polymerase III, epsilon subunit [K02342; EC 2.7.7.7]
  dnaQ3 (AELL_0998): DNA polymerase III, epsilon subunit [K02342; EC 2.7.7.7]
  ligA (AELL_1596): DNA ligase, NAD-dependent [K01972; EC 6.5.1.2]
  AELL_1324: hypothetical protein [K06223; EC 2.1.1.72]

This pathway is Mismatch repair - Arcobacter ellisii.
KEGG pathway aell03430
Class: Genetic Information Processing > Replication and repair

DNA mismatch repair (MMR) is a highly conserved biological pathway that plays a key role in maintaining genomic stability. MMR corrects DNA mismatches generated during DNA replication, thereby preventing mutations from becoming permanent in dividing cells. MMR also suppresses homologous recombination and was recently shown to play a role in DNA damage signaling. Defects in MMR are associated with genome-wide instability, predisposition to certain types of cancer including HNPCC, resistance to certain chemotherapeutic agents, and abnormalities in meiosis and sterility in mammalian systems. The Escherichia coli MMR pathway has been extensively studied and is well characterized. In E. coli, the mismatch-activated MutS-MutL-ATP complex licenses MutH to incise the nearest unmethylated GATC sequence. UvrD and an exonuclease generate a gap. This gap is filled by pol III and DNA ligase. The GATC sites are then methylated by Dam. Several human MMR proteins have been identified based on their homology to E. coli MMR proteins. These include human homologs of MutS and MutL. Although E. coli MutS and MutL proteins are homodimers, human MutS and MutL homologs are heterodimers. The role of hemimethylated dGATC sites as a signal for strand discrimination is not conserved from E. coli to human. Human MMR is presumed to be nick-directed in vivo, and is thought to discriminate daughter and template strands using a strand-specific nick.
